# Amino acid metabolism > biosynthesis > shikimate family > shikimate pathway > 3-dehydroquinate dehydratase and shikimate dehydrogenase

Organism: Trochodendron aralioides
Source: MapMan bin assignment (PLAZA 5.0)

Genes assigned to this bin (5):
TAR362G0176, TAR362G0967, TAR365G0277, TAR633G2708, TAR636G2251

Identifier: 4.1.5.1.3
Parent bin: Amino acid metabolism > biosynthesis > shikimate family > shikimate pathway
